# Solute transport > carrier-mediated transport > APC superfamily > AAAP family > amino acid transporter (AAP)

Organism: Davidia involucrata
Source: MapMan bin assignment (PLAZA 5.0)

Genes assigned to this bin (14):
- Dinv19656
- Dinv19655
- Dinv44907
- Dinv42490
- Dinv19658
- Dinv22033
- Dinv41950
- Dinv26627
- Dinv30348
- Dinv10380
- Dinv27274
- Dinv14664
- Dinv14095
- Dinv40900

Identifier: 24.2.3.4.1
Parent bin: Solute transport > carrier-mediated transport > APC superfamily > AAAP family
